PPWD1: predicted functional interactions
Reactome functional interaction network. Organism: Homo sapiens.

PPWD1 has a predicted functional interaction (classifier score) with DBR1 (0.88), FRG1 (0.91), PPIH (0.96), PRPF4 (0.89), RBM39 (0.91), SNRPA (0.91), SREK1 (0.91).